Organism: Sulfuritalea hydrogenivorans sk43H. Proteins placed by automatic annotation (unreviewed entries).

Member: glycerol-3-phosphate dehydrogenase [NAD(P)(+)] (EC 1.1.1.94); glycerol-3-phosphate dehydrogenase (NAD(+)) (EC 1.1.1.8). Genes: gpsA (SUTH_00718, W0SFN7)
  sn-glycerol 3-phosphate + NAD(+) = dihydroxyacetone phosphate + NADH + H(+) [RHEA:11092]
  sn-glycerol 3-phosphate + NADP(+) = dihydroxyacetone phosphate + NADPH + H(+) [RHEA:11096]

Pathway: glycerophospholipid metabolism (membrane lipid metabolism) in Sulfuritalea hydrogenivorans sk43H.
